Pathway: iron uptake pathway
Species: Chlorocebus sabaeus
Database: Rat Genome Database Pathway Ontology annotations
Description: Several systems are involved in the uptake of iron. They require the action of ferric reductases as the form of iron crossing the membrane is the ferrous Fe(II).
Identifier: PW:0002631
Parent terms: is a iron transport pathway
Evidence codes: ISO sequence orthology

Genes annotated directly (10):
- PRNP (prion protein (Kanno blood group)): ISO PMID:26725301
- SLC11A2 (solute carrier family 11 member 2): ISO PMID:25661197
- LOC103241654 (serotransferrin): ISO PMID:25661197
- SLC25A37 (solute carrier family 25 member 37): ISO PMID:25661197
- STEAP3 (STEAP3 metalloreductase): ISO PMID:25661197
- SLC39A8 (solute carrier family 39 member 8): ISO PMID:25661197
- CYBRD1 (cytochrome b reductase 1): ISO PMID:25661197
- TFRC (transferrin receptor): ISO PMID:25661197
- SLC25A28 (solute carrier family 25 member 28): ISO PMID:25661197
- SLC39A14 (solute carrier family 39 member 14): ISO PMID:25661197
